Cholesterol metabolism in Bifidobacterium pseudocatenulatum ERR2221142
Subsystem of AGORA2 Bifidobacterium pseudocatenulatum ERR2221142, a genome-scale metabolic model of Bifidobacterium pseudocatenulatum ERR2221142, version 2.01. It holds 3 reactions and 1 gene.

- Dimethylallyl diphosphate + Isopentenyl diphosphate -> Geranyl diphosphate + Diphosphate in the cytosol. Dimethylallyltranstransferase (EC 2.5.1.1), encoded by unknown genes and ERR2221142.contigs.RAST.CDS.680 and unknown gene.
- Geranyl diphosphate + Isopentenyl diphosphate -> Farnesyl diphosphate + Diphosphate in the cytosol. Geranyltranstransferase (EC 2.5.1.10), encoded by unknown genes and ERR2221142.contigs.RAST.CDS.680 and unknown gene.
- Farnesyl diphosphate + Isopentenyl diphosphate -> 2-trans,6-trans,10-trans-geranylgeranyl diphosphate(3-) + Diphosphate in the cytosol. Farnesyltranstransferase (EC 2.5.1.29), encoded by ERR2221142.contigs.RAST.CDS.680.